Phosphatidylethanolamine biosynthesis in Paraglaciecola arctica BSs20135

Class: Phospholipid metabolism. Proteins placed by automatic annotation (unreviewed entries).

Sub-pathway: phosphatidylethanolamine from CDP-diacylglycerol
Step 2 of 2: phosphatidylserine decarboxylase (EC 4.1.1.65). Genes: psd (GARC_3304, K6YU69)
  a 1,2-diacyl-sn-glycero-3-phospho-L-serine + H(+) = a 1,2-diacyl-sn-glycero-3-phosphoethanolamine + CO2 [RHEA:20828]

Not placed at a step:
Other members. Genes: psd (GARC_5299, K6XNK8)
